# Acinetobacter radioresistens DSM 6976 = NBRC 102413 = CIP 103788

Carbohydrate-active enzymes of this genome, by CAZy family (locus or protein name [GenBank protein]).
Taxonomy ID: 981334
Lineage: cellular organisms; Bacteria; Pseudomonadati; Pseudomonadota; Gammaproteobacteria; Moraxellales; Moraxellaceae; Acinetobacter; Acinetobacter radioresistens
Glycoside Hydrolases (GH) in 12 proteins; GlycosylTransferases (GT) in 17 proteins; Carbohydrate Esterases (CE) in 1 proteins; Carbohydrate-Binding Modules (CBM) in 5 proteins

GH3
  ACRAD_04270 (NagZ) [BBL19756.1]
GH23
  ACRAD_24090 (SlT) [BBL21738.1]
  ACRAD_13930 [BBL20722.1]
  ACRAD_29760 [BBL22305.1]
  ACRAD_07610 (YfhD) [BBL20090.1]
  ACRAD_07580 (VII) [BBL20087.1]
GH23+CBM50+CBM50+CBM50+CBM50+CBM50+CBM50+CBM50
  ACRAD_20030 (MltD) [BBL21332.1]
GH25
  ACRAD_01480 (YegX) [BBL19477.1]
GH103
  ACRAD_18420 (Mltb_1) [BBL21171.1]
  ACRAD_27710 (Mltb_2) [BBL22100.1]
GHnc
  ACRAD_18970 [BBL21226.1]
  ACRAD_18430 [BBL21172.1]
GT2
  ACRAD_03980 [BBL19727.1]
  ACRAD_04610 [BBL19790.1]
  ACRAD_07670 (IcaA) [BBL20096.1]
GT4
  ACRAD_04290 [BBL19758.1]
  ACRAD_03660 (LpsB) [BBL19695.1]
  ACRAD_04550 [BBL19784.1]
  ACRAD_00590 [BBL19388.1]
GT19
  ACRAD_14400 (LpxB) [BBL20769.1]
GT20
  ACRAD_22190 (OtsA) [BBL21548.1]
GT28
  ACRAD_26690 (MurG) [BBL21998.1]
GT30
  ACRAD_26440 (KdtA) [BBL21973.1]
GT51
  ACRAD_25700 (PonA) [BBL21899.1]
  ACRAD_17430 (MrcB) [BBL21072.1]
  ACRAD_20680 (MtgA) [BBL21397.1]
GT81
  ACRAD_09240 [BBL20253.1]
GT119
  ACRAD_18410 (RodA) [BBL21170.1]
  ACRAD_01910 (FtsW) [BBL19520.1]
CE11
  ACRAD_26630 (LpxC) [BBL21992.1]
CBM50
  ACRAD_22000 (YgaU) [BBL21529.1]
  ACRAD_01030 [BBL19432.1]
  ACRAD_01360 [BBL19465.1]
  ACRAD_08960 (NlpD) [BBL20225.1]